# Photosynthesis > photophosphorylation > photosystem I > PS-I complex > component PsaE

Organism: Triticum dicoccoides
Source: MapMan bin assignment (PLAZA 5.0)

Genes assigned to this bin (2):
- LOC119303840 (photosystem I reaction center subunit IV, chloroplastic)
- LOC119312548 (photosystem I reaction center subunit IV, chloroplastic-like)

Identifier: 1.1.4.2.5
Parent bin: Photosynthesis > photophosphorylation > photosystem I > PS-I complex
